Organism: Serratia marcescens sub marcescens Db11, genome GCF_000513215.1 (Gammaproteobacteria); 11 of 11 orthologous groups of one pathway present.

- IlvA, Threonine deaminase (COG1171; EC 4.3.1.19): SMDB11_RS19745 (WP_015379394.1, 514 aa), SMDB11_RS20660 (WP_025304762.1, 318 aa)
- IlvB, Acetolactate synthase large subunit (COG0028; EC 2.2.1.6): SMDB11_RS00230 (WP_025301551.1, 564 aa), SMDB11_RS00295 (WP_025301562.1, 572 aa), SMDB11_RS04770 (WP_025302253.1, 573 aa), SMDB11_RS13995 (WP_025303769.1, 561 aa), SMDB11_RS16695 (WP_025304194.1, 546 aa), SMDB11_RS19765 (WP_025304643.1, 548 aa)
- IlvH, Acetolactate synthase small subunit (COG0440; EC 2.2.1.6): SMDB11_RS00225 (WP_016929110.1, 97 aa), SMDB11_RS00300 (WP_004932806.1, 163 aa)
- IlvC, Ketol-acid reductoisomerase (COG0059; EC 1.1.1.86): SMDB11_RS19720 (WP_025304638.1, 491 aa)
- IlvD, Dihydroxyacid dehydratase (COG0129; EC 4.2.1.9): SMDB11_RS18590 (WP_025304480.1, 604 aa), SMDB11_RS19750 (WP_015379395.1, 616 aa)
- LeuA, Isopropylmalate synthase (COG0119; EC 2.3.3.13): SMDB11_RS00280 (WP_025301559.1, 524 aa), SMDB11_RS05640 (WP_025302389.1, 562 aa)
- LeuC, 3-isopropylmalate dehydratase large subunit (COG0065; EC 4.2.1.33): SMDB11_RS00270 (WP_025301558.1, 466 aa)
- LeuD, 3-isopropylmalate dehydratase small subunit (COG0066; EC 4.2.1.33): SMDB11_RS00265 (WP_004932829.1, 200 aa)
- IlvE, Branched-chain amino acid aminotransferase (COG0115; EC 2.6.1.42): SMDB11_RS05810 (WP_025302413.1, 265 aa), SMDB11_RS19755 (WP_016930475.1, 308 aa)
- AspB, Alanine aminotransferase (COG0436; EC 2.6.1.2): SMDB11_RS01000 (WP_025301658.1, 386 aa), SMDB11_RS03160 (WP_021503974.1, 384 aa), SMDB11_RS13350 (WP_025303665.1, 404 aa), SMDB11_RS13845 (WP_016926818.1, 409 aa)
- TyrB, Aromatic amino acid transferase (COG1448; EC 2.6.1.57): SMDB11_RS05035 (WP_025302291.1, 396 aa), SMDB11_RS11655 (WP_025303373.1, 395 aa), SMDB11_RS18350 (WP_025304443.1, 397 aa)

Pathway or system: Isoleucine, leucine, valine biosynthesis.
